Putative Transporters in Mycobacterium kyorinense KUM060204T
Subsystem of EMBL GEMs Mycobacterium kyorinense KUM060204T, a genome-scale metabolic model of Mycobacterium kyorinense KUM060204T. It holds 4 reactions.
The model file names no subsystems; reactions are grouped by the subsystem or pathway that their identifiers have in BiGG, VMH, KEGG or MetaCyc, so a group may be only a fragment of its pathway.

- Cyanate [extracellular space] + H+ [extracellular space] → Cyanate [cytosol] + H+ [cytosol]. Cyanate transport via proton symport, no gene assigned.
- D-Glucarate [extracellular space] + H+ [extracellular space] ⇌ D-Glucarate [cytosol] + H+ [cytosol]. D-glucarate transport via proton symport, reversible, no gene assigned.
- 3-hydroxycinnamic acid [extracellular space] + H+ [extracellular space] ⇌ 3-hydroxycinnamic acid [cytosol] + H+ [cytosol]. 3-hydroxycinnamic acid transport via proton symport, reversible, no gene assigned.
- 3-(3-hydroxy-phenyl)propionate [extracellular space] + H+ [extracellular space] ⇌ 3-(3-hydroxy-phenyl)propionate [cytosol] + H+ [cytosol]. 3-(3-hydroxyphenyl)propionate transport via proton symport, reversible, no gene assigned.